Organism: Rhizobium subbaraonis. Proteins placed by automatic annotation (unreviewed entries).

Sub-pathway: 5-oxo-4,5-dihydro-2-furylacetate from catechol
Step 1 of 3: catechol 1,2-dioxygenase (EC 1.13.11.1). Genes: SAMN05892877_1575 (A0A285V2Z1)
  catechol + O2 = cis,cis-muconate + 2 H(+) [RHEA:23852]
Step 3 of 3: muconolactone Delta-isomerase (EC 5.3.3.4). Genes: SAMN05892877_1574 (A0A285V2R6)
  (S)-muconolactone = (4,5-dihydro-5-oxofuran-2-yl)-acetate [RHEA:12348]

Pathway: beta-ketoadipate pathway (aromatic compound metabolism) in Rhizobium subbaraonis.
